# Photosynthesis > photophosphorylation > photosystem II > assembly > assembly factor (TerC)

Organism: Fragaria vesca
Source: MapMan bin assignment (PLAZA 5.0)

Genes assigned to this bin (1):
- FvH4_6g14940

Identifier: 1.1.1.3.17
Parent bin: Photosynthesis > photophosphorylation > photosystem II > assembly
